4 hydroxyphenylacetate catabolism in Pseudoalteromonas rubra SCSIO 6842
Subsystem of EMBL GEMs Pseudoalteromonas rubra SCSIO 6842, a genome-scale metabolic model of Pseudoalteromonas rubra SCSIO 6842. It holds 5 reactions and 1 gene.
The model file names no subsystems; reactions are grouped by the subsystem or pathway that their identifiers have in BiGG, VMH, KEGG or MetaCyc, so a group may be only a fragment of its pathway.

- Flavin adenine dinucleotide reduced + O2 + 4-Hydroxyphenylacetate -> Flavin adenine dinucleotide oxidized + H2O + 3-4-Dihydroxyphenylacetate in the cytosol. 4 hydroxyphenylacetate 3 monooxygenase FADH2 (EC 1.14.14.9), no gene assigned.
- O2 + 3-4-Dihydroxyphenylacetate -> H+ + 2-Hydroxy-5-carboxymethylmuconate-Semialdehyde in the cytosol. 3 4 dihydroxyphenylacetate 2 3 dioxygenase (EC 1.13.11.15), no gene assigned.
- H+ + 5-Carboxy-2-oxohept-3-enedioate -> CO2 + 2-Hydroxyhepta-2-4-dienedioate in the cytosol. 5 carboxy 2 oxohept 3 enedioate decarboxylation, encoded by WP_058796626.1.
- H2O + 2-Hydroxyhepta-2-4-dienedioate -> 4-Hydroxy-2-ketopimelate in the cytosol. 2hh24dd hydratase, no gene assigned.
- 4-Hydroxy-2-ketopimelate -> Pyruvate + Succinic semialdehyde in the cytosol. 4h2kpi Lyase (EC 4.1.2.52), no gene assigned.